Pathway: Metabolism of xenobiotics by cytochrome P450 - Choristoneura fumiferana (eastern spruce budworm)
KEGG pathway cfum00980
Organism: Choristoneura fumiferana (eastern spruce budworm) (Eukaryotes > Animals > Insects > Lepidoptera)
Projected from a reference pathway through KEGG orthologs, so not all of it need apply to this organism.
Only part of this genome's gene assignments is listed here.
Class: Metabolism > Xenobiotics biodegradation and metabolism

[Reactions]
(1R,2S)-Naphthalene 1,2-oxide => (1R)-Hydroxy-(2R)-glutathionyl-1,2-dihydronaphthalene. (1R,2S)-Naphthalene 1,2-oxide + Glutathione <=> (1R)-Hydroxy-(2R)-glutathionyl-1,2-dihydronaphthalene (R07002, EC 2.5.1.18). Catalysed by prostaglandin-H2 D-isomerase / glutathione transferase: 141441022.
(1S,2R)-Naphthalene 1,2-oxide => (1R)-Glutathionyl-(2R)-hydroxy-1,2-dihydronaphthalene. (1S,2R)-Naphthalene 1,2-oxide + Glutathione <=> (1R)-Glutathionyl-(2R)-hydroxy-1,2-dihydronaphthalene (R07003, EC 2.5.1.18). Catalysed by prostaglandin-H2 D-isomerase / glutathione transferase: 141441022.
(1S,2R)-Naphthalene 1,2-oxide => (1S)-Hydroxy-(2S)-glutathionyl-1,2-dihydronaphthalene. (1S,2R)-Naphthalene 1,2-oxide + Glutathione <=> (1S)-Hydroxy-(2S)-glutathionyl-1,2-dihydronaphthalene (R07004, EC 2.5.1.18). Catalysed by prostaglandin-H2 D-isomerase / glutathione transferase: 141441022.
1-Nitronaphthalene-7,8-oxide => 1-Nitro-7-hydroxy-8-glutathionyl-7,8-dihydronaphthalene. 1-Nitronaphthalene-7,8-oxide + Glutathione <=> 1-Nitro-7-hydroxy-8-glutathionyl-7,8-dihydronaphthalene (R07023, EC 2.5.1.18). Catalysed by prostaglandin-H2 D-isomerase / glutathione transferase: 141441022.
1-Nitronaphthalene-7,8-oxide => 1-Nitro-7-glutathionyl-8-hydroxy-7,8-dihydronaphthalene. 1-Nitronaphthalene-7,8-oxide + Glutathione <=> 1-Nitro-7-glutathionyl-8-hydroxy-7,8-dihydronaphthalene (R07024, EC 2.5.1.18). Catalysed by prostaglandin-H2 D-isomerase / glutathione transferase: 141441022.
1-Nitronaphthalene-5,6-oxide => 1-Nitro-5-hydroxy-6-glutathionyl-5,6-dihydronaphthalene. 1-Nitronaphthalene-5,6-oxide + Glutathione <=> 1-Nitro-5-hydroxy-6-glutathionyl-5,6-dihydronaphthalene (R07025, EC 2.5.1.18). Catalysed by prostaglandin-H2 D-isomerase / glutathione transferase: 141441022.
1-Nitronaphthalene-5,6-oxide => 1-Nitro-5-glutathionyl-6-hydroxy-5,6-dihydronaphthalene. 1-Nitronaphthalene-5,6-oxide + Glutathione <=> 1-Nitro-5-glutathionyl-6-hydroxy-5,6-dihydronaphthalene (R07026, EC 2.5.1.18). Catalysed by prostaglandin-H2 D-isomerase / glutathione transferase: 141441022.
Bromobenzene-3,4-oxide => 3,4-Dihydro-3-hydroxy-4-S-glutathionyl bromobenzene. Bromobenzene-3,4-oxide + Glutathione <=> 3,4-Dihydro-3-hydroxy-4-S-glutathionyl bromobenzene (R07069, EC 2.5.1.18). Catalysed by prostaglandin-H2 D-isomerase / glutathione transferase: 141441022.
Bromobenzene-2,3-oxide => 2,3-Dihydro-2-S-glutathionyl-3-hydroxy bromobenzene. Bromobenzene-2,3-oxide + Glutathione <=> 2,3-Dihydro-2-S-glutathionyl-3-hydroxy bromobenzene (R07070, EC 2.5.1.18). Catalysed by prostaglandin-H2 D-isomerase / glutathione transferase: 141441022.
Benzo[a]pyrene-7,8-dihydrodiol => 7,8-Dihydro-7-hydroxy-8-S-glutathionyl-benzo[a]pyrene. Benzo[a]pyrene-7,8-dihydrodiol + Glutathione <=> 7,8-Dihydro-7-hydroxy-8-S-glutathionyl-benzo[a]pyrene + H2O (R07084, EC 2.5.1.18). Catalysed by prostaglandin-H2 D-isomerase / glutathione transferase: 141441022.
Benzo[a]pyrene-4,5-oxide => 4,5-Dihydro-4-hydroxy-5-S-glutathionyl-benzo[a]pyrene. Benzo[a]pyrene-4,5-oxide + Glutathione <=> 4,5-Dihydro-4-hydroxy-5-S-glutathionyl-benzo[a]pyrene (R07083, EC 2.5.1.18). Catalysed by prostaglandin-H2 D-isomerase / glutathione transferase: 141441022.
2,2-Dichloroacetaldehyde => S-(2,2-Dichloro-1-hydroxy)ethyl glutathione. 2,2-Dichloroacetaldehyde + Glutathione <=> S-(2,2-Dichloro-1-hydroxy)ethyl glutathione (R07091, EC 2.5.1.18). Catalysed by prostaglandin-H2 D-isomerase / glutathione transferase: 141441022.
1,1-Dichloroethylene epoxide => 2-(S-Glutathionyl)acetyl chloride. 1,1-Dichloroethylene epoxide + Glutathione <=> 2-(S-Glutathionyl)acetyl chloride + Hydrochloric acid (R07092, EC 2.5.1.18). Catalysed by prostaglandin-H2 D-isomerase / glutathione transferase: 141441022.
2-(S-Glutathionyl)acetyl chloride => 2-(S-Glutathionyl)acetyl glutathione. 2-(S-Glutathionyl)acetyl chloride + Glutathione <=> 2-(S-Glutathionyl)acetyl glutathione + Hydrochloric acid (R07094, EC 2.5.1.18). Catalysed by prostaglandin-H2 D-isomerase / glutathione transferase: 141441022.
Chloroacetyl chloride => S-(2-Chloroacetyl)glutathione. Chloroacetyl chloride + Glutathione <=> S-(2-Chloroacetyl)glutathione + Hydrochloric acid (R07093, EC 2.5.1.18). Catalysed by prostaglandin-H2 D-isomerase / glutathione transferase: 141441022.
Chloral hydrate => Trichloroethanol. Chloral hydrate + NADH + H+ <=> Trichloroethanol + NAD+ + H2O (R07105, EC 1.1.1.1). Catalysed by S-(hydroxymethyl)glutathione dehydrogenase / alcohol dehydrogenase: Fdh (141430087).
Trichloroethanol <=> Trichloroethanol glucuronide. Trichloroethanol + UDP-glucuronate <=> Trichloroethanol glucuronide + UDP (R07106, EC 2.4.1.17). Catalysed by glucuronosyltransferase: 141430256, UGT47A1 (141432743), 141436964, 141440399, 141442827.
Trichloroethene => S-(1,2-Dichlorovinyl)glutathione. Trichloroethene + Glutathione <=> S-(1,2-Dichlorovinyl)glutathione + Hydrochloric acid (R07100, EC 2.5.1.18). Catalysed by prostaglandin-H2 D-isomerase / glutathione transferase: 141441022.
2-Bromoacetaldehyde => S-(Formylmethyl)glutathione. 2-Bromoacetaldehyde + Glutathione <=> S-(Formylmethyl)glutathione + Hydrobromic acid (R07116, EC 2.5.1.18). Catalysed by prostaglandin-H2 D-isomerase / glutathione transferase: 141441022.
1,2-Dibromoethane => Glutathione episulfonium ion. 1,2-Dibromoethane + Glutathione + H+ <=> Glutathione episulfonium ion + 2 Hydrobromic acid (R07113, EC 2.5.1.18). Catalysed by prostaglandin-H2 D-isomerase / glutathione transferase: 141441022.
Aflatoxin B1-exo-8,9-epoxide => Aflatoxin B1exo-8,9-epoxide-GSH. Aflatoxin B1-exo-8,9-epoxide + Glutathione <=> Aflatoxin B1exo-8,9-epoxide-GSH (R09409, EC 2.5.1.18). Catalysed by prostaglandin-H2 D-isomerase / glutathione transferase: 141441022.
Links 4-(Methylnitrosamino)-1-(3-pyridyl)-1-butanol and 4-(Methylnitrosamino)-1-(3-pyridyl)-1-butanol glucuronide. 4-(Methylnitrosamino)-1-(3-pyridyl)-1-butanol + UDP-glucuronate <=> 4-(Methylnitrosamino)-1-(3-pyridyl)-1-butanol glucuronide + UDP (R09426, EC 2.4.1.17). Catalysed by glucuronosyltransferase: 141430256, UGT47A1, 141436964, 141440399, 141442827.
Links 4-(Methylnitrosamino)-1-(3-pyridyl)-1-butanol and NNAL-N-glucuronide. 4-(Methylnitrosamino)-1-(3-pyridyl)-1-butanol + UDP-glucuronate <=> NNAL-N-glucuronide + UDP (R09427, EC 2.4.1.17). Catalysed by glucuronosyltransferase: 141430256, UGT47A1, 141436964, 141440399, 141442827.
